Spermidine biosynthesis in Thermococcus barossii

Class: Amine and polyamine biosynthesis. Proteins placed by automatic annotation (unreviewed entries).

Sub-pathway: spermidine from putrescine
Step 1 of 1: spermidine synthase (EC 2.5.1.16). Genes: speE (A3L01_07140, A0A2Z2MMU3)
  S-adenosyl 3-(methylsulfanyl)propylamine + putrescine = S-methyl-5'-thioadenosine + spermidine + H(+) [RHEA:12721]
